# Cell division > cell cycle organisation > metaphase to anaphase transition > Anaphase-Promoting Complex/Cyclosome (APC/C)-dependent ubiquitination > APC/C E3 ubiquitin protein ligase complex > catalytic core subcomplex > component APC10

Organism: Spirodela polyrhiza
Source: MapMan bin assignment (MapMan store resource 545)

Genes assigned to this bin (1):
- spipo12g0009500

Identifier: 13.2.4.1.1.3.2
Parent bin: Cell division > cell cycle organisation > metaphase to anaphase transition > Anaphase-Promoting Complex/Cyclosome (APC/C)-dependent ubiquitination > APC/C E3 ubiquitin protein ligase complex > catalytic core subcomplex
